Terpenoid backbone biosynthesis - Nonomuraea fuscirosea
KEGG pathway nfs00900
Organism: Nonomuraea fuscirosea (Prokaryotes > Bacteria > Actinomycetota > Nonomuraea)
Projected from a reference pathway through KEGG orthologs, so not all of it need apply to this organism.
Class: Metabolism > Metabolism of terpenoids and polyketides

Terpenoids, also known as isoprenoids, are a large class of natural products consisting of isoprene (C5) units. There are two biosynthetic pathways, the mevalonate pathway and the non-mevalonate pathway or the MEP/DOXP pathway, for the terpenoid building blocks: isopentenyl diphosphate (IPP) and dimethylallyl diphosphate (DMAPP). The action of prenyltransferases then generates higher-order building blocks: geranyl diphosphate (GPP), farsenyl diphosphate (FPP), and geranylgeranyl diphosphate (GGPP), which are the precursors of monoterpenoids (C10), sesquiterpenoids (C15), and diterpenoids (C20), respectively. Condensation of these building blocks gives rise to the precursors of sterols (C30) and carotenoids (C40). The MEP/DOXP pathway is absent in higher animals and fungi, but in green plants the MEP/DOXP and mevalonate pathways co-exist in separate cellular compartments. The MEP/DOXP pathway, operating in the plastids, is responsible for the formation of essential oil monoterpenes and linalyl acetate, some sesquiterpenes, diterpenes, and carotenoids and phytol. The mevalonate pathway, operating in the cytosol, gives rise to triterpenes, sterols, and most sesquiterpenes.

C10-C20 isoprenoid biosynthesis, bacteria (module M00364, complete in this genome)
Step 1: Dimethylallyl diphosphate + Isopentenyl diphosphate => Geranyl diphosphate. Dimethylallyl diphosphate + Isopentenyl diphosphate <=> Diphosphate + Geranyl diphosphate (R01658, EC 2.5.1.1). Catalysed by geranylgeranyl diphosphate synthase, type I: OIE67_09435, OIE67_28580, OIE67_45700.
Step 2: Geranyl diphosphate + Isopentenyl diphosphate => trans,trans-Farnesyl diphosphate. Geranyl diphosphate + Isopentenyl diphosphate <=> Diphosphate + trans,trans-Farnesyl diphosphate (R02003, EC 2.5.1.10). Catalysed by geranylgeranyl diphosphate synthase, type I: OIE67_09435, OIE67_28580, OIE67_45700.
Step 3: trans,trans-Farnesyl diphosphate + Isopentenyl diphosphate => Geranylgeranyl diphosphate. trans,trans-Farnesyl diphosphate + Isopentenyl diphosphate <=> Diphosphate + Geranylgeranyl diphosphate (R02061, EC 2.5.1.29). Catalysed by geranylgeranyl diphosphate synthase, type I: OIE67_09435, OIE67_28580, OIE67_45700.

C5 isoprenoid biosynthesis, non-mevalonate pathway (module M00096, partly present)
Step 1: D-Glyceraldehyde 3-phosphate + Pyruvate <=> 1-Deoxy-D-xylulose 5-phosphate. Pyruvate + D-Glyceraldehyde 3-phosphate <=> 1-Deoxy-D-xylulose 5-phosphate + CO2 (R05636, EC 2.2.1.7). Catalysed by 1-deoxy-D-xylulose-5-phosphate synthase: dxs (OIE67_07740).
Step 2: 1-Deoxy-D-xylulose 5-phosphate => 2-C-Methyl-D-erythritol 4-phosphate. 2-C-Methyl-D-erythritol 4-phosphate + NADP+ <=> 1-Deoxy-D-xylulose 5-phosphate + NADPH + H+ (R05688, EC 1.1.1.267). Catalysed by 1-deoxy-D-xylulose-5-phosphate reductoisomerase: dxr (OIE67_36485).
Step 3: 2-C-Methyl-D-erythritol 4-phosphate => 4-(Cytidine 5'-diphospho)-2-C-methyl-D-erythritol. Reaction R05633. No gene is listed for this step.
Step 4: 4-(Cytidine 5'-diphospho)-2-C-methyl-D-erythritol => 2-Phospho-4-(cytidine 5'-diphospho)-2-C-methyl-D-erythritol. 4-(Cytidine 5'-diphospho)-2-C-methyl-D-erythritol + ATP <=> 2-Phospho-4-(cytidine 5'-diphospho)-2-C-methyl-D-erythritol + ADP (R05634, EC 2.7.1.148). Catalysed by 4-diphosphocytidyl-2-C-methyl-D-erythritol kinase: OIE67_53860.
Step 5: 2-Phospho-4-(cytidine 5'-diphospho)-2-C-methyl-D-erythritol => 2-C-Methyl-D-erythritol 2,4-cyclodiphosphate. 2-Phospho-4-(cytidine 5'-diphospho)-2-C-methyl-D-erythritol <=> 2-C-Methyl-D-erythritol 2,4-cyclodiphosphate + CMP (R05637, EC 4.6.1.12). Catalysed by 2-C-methyl-D-erythritol 2,4-cyclodiphosphate synthase: ispF (OIE67_42745).
Step 6: 2-C-Methyl-D-erythritol 2,4-cyclodiphosphate => 1-Hydroxy-2-methyl-2-butenyl 4-diphosphate. 2-C-Methyl-D-erythritol 2,4-cyclodiphosphate + 2 Reduced ferredoxin <=> 1-Hydroxy-2-methyl-2-butenyl 4-diphosphate + H2O + 2 Oxidized ferredoxin (R08689, EC 1.17.7.1). Catalysed by (E)-4-hydroxy-3-methylbut-2-enyl-diphosphate synthase: ispG (OIE67_36480). Alternatively: 1-Hydroxy-2-methyl-2-butenyl 4-diphosphate + H2O + Oxidized flavodoxin <=> 2-C-Methyl-D-erythritol 2,4-cyclodiphosphate + Reduced flavodoxin (R10859, EC 1.17.7.3). Catalysed by (E)-4-hydroxy-3-methylbut-2-enyl-diphosphate synthase: ispG.
Step 7: 1-Hydroxy-2-methyl-2-butenyl 4-diphosphate => Isopentenyl diphosphate. 1-Hydroxy-2-methyl-2-butenyl 4-diphosphate + 2 Reduced ferredoxin + 2 H+ <=> Isopentenyl diphosphate + 2 Oxidized ferredoxin + H2O (R05884, EC 1.17.7.4). Catalysed by 4-hydroxy-3-methylbut-2-en-1-yl diphosphate reductase: OIE67_45705, OIE67_54550.
Step 8: Isopentenyl diphosphate <=> Dimethylallyl diphosphate (R01123, EC 5.3.3.2). Catalysed by isopentenyl-diphosphate Delta-isomerase: idi (OIE67_47555).

Further reactions
* Acetyl-CoA <=> Acetoacetyl-CoA. 2 Acetyl-CoA <=> CoA + Acetoacetyl-CoA (R00238, EC 2.3.1.9). Catalysed by acetyl-CoA C-acetyltransferase: OIE67_00290, OIE67_19760, OIE67_37740, OIE67_39830, OIE67_54125.
* (S)-3-Hydroxy-3-methylglutaryl-CoA <=> (R)-Mevalonate. (R)-Mevalonate + CoA + 2 NAD+ <=> (S)-3-Hydroxy-3-methylglutaryl-CoA + 2 NADH + 2 H+ (R02081, EC 1.1.1.88). Catalysed by hydroxymethylglutaryl-CoA reductase: OIE67_32015.
* Geranyl diphosphate + Isopentenyl diphosphate => 2-cis,6-trans-Farnesyl diphosphate. Geranyl diphosphate + Isopentenyl diphosphate <=> 2-cis,6-trans-Farnesyl diphosphate + Diphosphate (R08528, EC 2.5.1.68). Catalysed by short-chain Z-isoprenyl diphosphate synthase: uppS (OIE67_17455), OIE67_54345.
* 2-cis,6-trans-Farnesyl diphosphate => trans,polycis-Polyprenyl diphosphate. 2-cis,6-trans-Farnesyl diphosphate + n Isopentenyl diphosphate <=> n Diphosphate + trans,polycis-Polyprenyl diphosphate (R09731, EC 2.5.1.88). Catalysed by trans,polycis-polyprenyl diphosphate synthase: OIE67_34555.
* 1-Hydroxy-2-methyl-2-butenyl 4-diphosphate => Dimethylallyl diphosphate. Dimethylallyl diphosphate + 2 Oxidized ferredoxin + H2O <=> 1-Hydroxy-2-methyl-2-butenyl 4-diphosphate + 2 Reduced ferredoxin + 2 H+ (R08210, EC 1.17.7.4). Catalysed by 4-hydroxy-3-methylbut-2-en-1-yl diphosphate reductase: OIE67_45705, OIE67_54550.

Modules complete in this genome
* C10-C20 isoprenoid biosynthesis, bacteria (M00364)
* C10-C20 isoprenoid biosynthesis, archaea (M00365)
